D-ribose degradation in Cerasibacillus terrae

Class: Carbohydrate metabolism. Proteins placed by automatic annotation (unreviewed entries).

Sub-pathway: D-ribose 5-phosphate from beta-D-ribopyranose
Step 2 of 2: ribokinase (EC 2.7.1.15). Genes: rbsK (FHP05_14905, A0A5C8NGC9)
  D-ribose + ATP = D-ribose 5-phosphate + ADP + H(+) [RHEA:13697]
